Photosynthesis > photophosphorylation > chlororespiration > NADH dehydrogenase-like (NDH) complex > subcomplex A > component NdhL
Secale cereale, MapMan bin assignment (PLAZA 5.0)

Identifier: 1.1.8.1.2.5
Parent bin: Photosynthesis > photophosphorylation > chlororespiration > NADH dehydrogenase-like (NDH) complex > subcomplex A

Genes assigned to this bin (2):
- GWHGASIY026395
- GWHGASIY026491
